Aromatic Compounds Degradation, B Ketoadipate pathway in Cryobacterium arcticum PAMC 27867
Subsystem of EMBL GEMs Cryobacterium arcticum PAMC 27867, a genome-scale metabolic model of Cryobacterium arcticum PAMC 27867. It holds 6 reactions and 2 genes.
The model file names no subsystems; reactions are grouped by the subsystem or pathway that their identifiers have in BiGG, VMH, KEGG or MetaCyc, so a group may be only a fragment of its pathway.

reaction | equation | compartment | EC | gene rule | PMID
Dehydroshikimate dehydratase | 3-Dehydroshikimate -> H2O + 3,4-Dihydroxybenzoate | cytosol | 4.2.1.118 | - | -
Protocatechuate 3 4 dioxygenase | O2 + 3,4-Dihydroxybenzoate -> 2 H+ + Cis,cis-Butadiene-1,2,4-tricarboxylate | cytosol | 1.13.11.3 | - | -
MUCCY kt | H+ + Cis,cis-Butadiene-1,2,4-tricarboxylate -> 4-Carboxymuconolactone | cytosol | 5.5.1.2 | - | -
4CMLCL kt | H+ + 4-Carboxymuconolactone -> CO2 + 5-Oxo-4,5-dihydrofuran-2-acetate | cytosol | 4.1.1.44 | WP_066594931.1 | -
3-oxoadipate enol-lactone hydrolase | H2O + 5-Oxo-4,5-dihydrofuran-2-acetate -> H+ + 3-Oxoadipate | cytosol | 3.1.1.24 | WP_066598206.1 | -
3-oxoadipate CoA-transferase | Succinyl-CoA + 3-Oxoadipate -> 3-Oxoadipyl-CoA + Succinate | cytosol | 2.8.3.6 | - | -